# RNA biosynthesis > RNA polymerase II-dependent transcription > transcription elongation > PAF1C transcription initiation and elongation complex > component CDC73/PHP

Organism: Chenopodium quinoa
Source: MapMan bin assignment (PLAZA 5.0)

Genes assigned to this bin (2):
- AUR62033670
- LOC110684821 (protein CDC73 homolog)

Identifier: 15.3.5.1.5
Parent bin: RNA biosynthesis > RNA polymerase II-dependent transcription > transcription elongation > PAF1C transcription initiation and elongation complex
